Phosphatidylethanolamine biosynthesis in Fusarium albosuccineum

Class: Phospholipid metabolism. Proteins placed by automatic annotation (unreviewed entries).

Sub-pathway: phosphatidylethanolamine from CDP-diacylglycerol
Step 1 of 2: CDP-diacylglycerol--serine O-phosphatidyltransferase (EC 2.7.8.8). Genes: FALBO_9685 (A0A8H4L8F2)
  a CDP-1,2-diacyl-sn-glycerol + L-serine = a 1,2-diacyl-sn-glycero-3-phospho-L-serine + CMP + H(+) [RHEA:16913]
Step 2 of 2: phosphatidylserine decarboxylase (EC 4.1.1.65). Genes: PSD1 (FALBO_14947, A0A8H4KYD0), PSD2 (FALBO_3527, A0A8H4LL08)
  a 1,2-diacyl-sn-glycero-3-phospho-L-serine + H(+) = a 1,2-diacyl-sn-glycero-3-phosphoethanolamine + CO2 [RHEA:20828]

Not placed at a step:
Other members. Genes: FALBO_6941 (A0A8H4LDX7)
